Target: AHCTF1
Organism: Homo sapiens
Evidence: text mining, prediction, high-throughput screens or automatic expansion of pathway diagrams; not curated as such by hand
Identifier: Q8WYP5
Protein name: Protein ELYS

Text-mined or predicted regulation:
1. E2F4 (Transcription factor E2F4) regulates transcription of AHCTF1 [ENCODE-proximal, HTRIdb, ReMap, DoRothEA confidence D; PMID 17531812]
2. Transcription factors without a cited paper, each regulates transcription of AHCTF1: CEBPA, CTCF, ESR1, ETS1, GATA3, HNF4A, TAL1 [PAZAR, DoRothEA confidence D]; GLYR1, PAX8, ZNF766 [ReMap, DoRothEA confidence D]; ZNF639 [ARACNe-GTEx, ReMap, DoRothEA confidence C]